# Lipoic acid metabolism - Solilutibacter oculi
KEGG pathway lue00785
Organism: Solilutibacter oculi (Prokaryotes > Bacteria > other Gammaproteobacteria > Solilutibacter)
Genes are placed on KEGG's reference pathway by orthology. The organism may not use every step.
Only part of this genome's gene assignments is listed here.
Class: Metabolism > Metabolism of cofactors and vitamins

## Pyruvate oxidation, pyruvate => acetyl-CoA (module M00307, complete in this genome)
1) Pyruvate + Thiamin diphosphate => 2-(alpha-Hydroxyethyl)thiamine diphosphate. Pyruvate + Thiamin diphosphate <=> 2-(alpha-Hydroxyethyl)thiamine diphosphate + CO2 (R00014, EC 1.2.4.1). Catalysed by pyruvate dehydrogenase E1 component: aceE (DCD74_09055).
2) 2-(alpha-Hydroxyethyl)thiamine diphosphate + Enzyme N6-(lipoyl)lysine <=> [Dihydrolipoyllysine-residue acetyltransferase] S-acetyldihydrolipoyllysine + Thiamin diphosphate (R03270, EC 1.2.4.1). Catalysed by pyruvate dehydrogenase E1 component: aceE.
3) [Dihydrolipoyllysine-residue acetyltransferase] S-acetyldihydrolipoyllysine => Acetyl-CoA + Enzyme N6-(dihydrolipoyl)lysine. Acetyl-CoA + Enzyme N6-(dihydrolipoyl)lysine <=> CoA + [Dihydrolipoyllysine-residue acetyltransferase] S-acetyldihydrolipoyllysine (R02569, EC 2.3.1.12). Catalysed by pyruvate dehydrogenase E2 component (dihydrolipoyllysine-residue acetyltransferase): DCD74_11465.
- Alternative to steps 1-3: Pyruvate => Acetyl-CoA. Pyruvate + CoA + NAD+ <=> Acetyl-CoA + CO2 + NADH + H+ (R00209, EC 1.2.1.104). Catalysed by pyruvate dehydrogenase E1 component: aceE; dihydrolipoyl dehydrogenase: lpdA (DCD74_03785), lpdA (DCD74_11475); pyruvate dehydrogenase E2 component (dihydrolipoyllysine-residue acetyltransferase): DCD74_11465.
4) Enzyme N6-(dihydrolipoyl)lysine <=> Enzyme N6-(lipoyl)lysine. Enzyme N6-(dihydrolipoyl)lysine + NAD+ <=> Enzyme N6-(lipoyl)lysine + NADH + H+ (R07618, EC 1.8.1.4). Catalysed by dihydrolipoyl dehydrogenase: lpdA.

## Lipoic acid biosynthesis, plants and bacteria, octanoyl-ACP => dihydrolipoyl-E2/H (module M00881, complete in this genome)
1) Octanoyl-[acp] => [Lipoyl-carrier protein E2]-N6-octanoyl-L-lysine. Octanoyl-[acp] + Lipoyl-carrier protein E2 <=> [Lipoyl-carrier protein E2]-N6-octanoyl-L-lysine + Acyl-carrier protein (R12427, EC 2.3.1.181). Catalysed by lipoyl(octanoyl) transferase: DCD74_08955.
2) [Lipoyl-carrier protein E2]-N6-octanoyl-L-lysine => Enzyme N6-(dihydrolipoyl)lysine. [Lipoyl-carrier protein E2]-N6-octanoyl-L-lysine + [Fe-S] cluster scaffold protein carrying a [4Fe-4S]2+ cluster + 2 S-Adenosyl-L-methionine + 2 Reduced [2Fe-2S] ferredoxin + 8 H+ <=> Enzyme N6-(dihydrolipoyl)lysine + [Fe-S] cluster scaffold protein + 2 Hydrogen sulfide + 4 Fe2+ + 2 L-Methionine + 2 5'-Deoxyadenosine + 2 Oxidized [2Fe-2S] ferredoxin (R12423, EC 2.8.1.8). Catalysed by lipoyl synthase: lipA (DCD74_08945), lipA (DCD74_09085).
3) From the substrate of step 1: Octanoyl-[acp] => [Glycine cleavage system H]-N6-octanoyl-L-lysine. Octanoyl-[acp] + Glycine cleavage system H <=> [Glycine cleavage system H]-N6-octanoyl-L-lysine + Acyl-carrier protein (R12428, EC 2.3.1.181). Catalysed by lipoyl(octanoyl) transferase: DCD74_08955.
4) [Glycine cleavage system H]-N6-octanoyl-L-lysine => Dihydrolipoylprotein. [Glycine cleavage system H]-N6-octanoyl-L-lysine + [Fe-S] cluster scaffold protein carrying a [4Fe-4S]2+ cluster + 2 S-Adenosyl-L-methionine + 2 Reduced [2Fe-2S] ferredoxin + 8 H+ <=> Dihydrolipoylprotein + [Fe-S] cluster scaffold protein + 2 Hydrogen sulfide + 4 Fe2+ + 2 L-Methionine + 2 5'-Deoxyadenosine + 2 Oxidized [2Fe-2S] ferredoxin (R12424, EC 2.8.1.8). Catalysed by lipoyl synthase: lipA.

## Glycine cleavage system (module M00621, complete in this genome)
1) Glycine + Lipoylprotein <=> [Protein]-S8-aminomethyldihydrolipoyllysine + CO2 (R03425, EC 1.4.4.2). Catalysed by glycine cleavage system P protein (glycine dehydrogenase): DCD74_05745.
2) [Protein]-S8-aminomethyldihydrolipoyllysine + Tetrahydrofolate <=> Dihydrolipoylprotein + 5,10-Methylenetetrahydrofolate + Ammonia (R04125, EC 2.1.2.10). Catalysed by glycine cleavage system T protein (aminomethyltransferase): gcvT (DCD74_00605).
3) Dihydrolipoylprotein <=> Lipoylprotein. Dihydrolipoylprotein + NAD+ <=> Lipoylprotein + NADH + H+ (R03815, EC 1.8.1.4). Catalysed by dihydrolipoyl dehydrogenase: lpdA.
4) From the substrate of step 2: Glycine + Tetrahydrofolate => Ammonia + 5,10-Methylenetetrahydrofolate. Glycine + Tetrahydrofolate + NAD+ <=> 5,10-Methylenetetrahydrofolate + Ammonia + CO2 + NADH + H+ (R01221, EC 1.4.1.27). Catalysed by glycine cleavage system P protein (glycine dehydrogenase): DCD74_05745; dihydrolipoyl dehydrogenase: lpdA; glycine cleavage system T protein (aminomethyltransferase): gcvT; glycine cleavage system H protein: gcvH (DCD74_00610).

## Further reactions
- Links Enzyme N6-(dihydrolipoyl)lysine + 2-Methylpropanoyl-CoA and [Dihydrolipoyllysine-residue (2-methylpropanoyl)transferase] S-(2-methylpropanoyl)dihydrolipoyllysine. 2-Methylpropanoyl-CoA + Enzyme N6-(dihydrolipoyl)lysine <=> CoA + [Dihydrolipoyllysine-residue (2-methylpropanoyl)transferase] S-(2-methylpropanoyl)dihydrolipoyllysine (R02662, EC 2.3.1.168). Catalysed by 2-oxoisovalerate dehydrogenase E2 component (dihydrolipoyl transacylase): DCD74_08710.
- Links Enzyme N6-(dihydrolipoyl)lysine + (S)-2-Methylbutanoyl-CoA and [Dihydrolipoyllysine-residue (2-methylpropanoyl)transferase] S-(2-methylbutanoyl)dihydrolipoyllysine. (S)-2-Methylbutanoyl-CoA + Enzyme N6-(dihydrolipoyl)lysine <=> CoA + [Dihydrolipoyllysine-residue (2-methylpropanoyl)transferase] S-(2-methylbutanoyl)dihydrolipoyllysine (R03174, EC 2.3.1.168). Catalysed by 2-oxoisovalerate dehydrogenase E2 component (dihydrolipoyl transacylase): DCD74_08710.
- Links Enzyme N6-(dihydrolipoyl)lysine + 3-Methylbutanoyl-CoA and [Dihydrolipoyllysine-residue (2-methylpropanoyl)transferase] S-(3-methylbutanoyl)dihydrolipoyllysine. 3-Methylbutanoyl-CoA + Enzyme N6-(dihydrolipoyl)lysine <=> CoA + [Dihydrolipoyllysine-residue (2-methylpropanoyl)transferase] S-(3-methylbutanoyl)dihydrolipoyllysine (R04097, EC 2.3.1.168). Catalysed by 2-oxoisovalerate dehydrogenase E2 component (dihydrolipoyl transacylase): DCD74_08710.
- 2-Oxoglutarate + Thiamin diphosphate => 3-Carboxy-1-hydroxypropyl-ThPP. 2-Oxoglutarate + Thiamin diphosphate <=> 3-Carboxy-1-hydroxypropyl-ThPP + CO2 (R00621, EC 1.2.4.2). Catalysed by 2-oxoglutarate dehydrogenase E1 component: sucA (DCD74_03795).
- 3-Carboxy-1-hydroxypropyl-ThPP + Enzyme N6-(lipoyl)lysine <=> [Dihydrolipoyllysine-residue succinyltransferase] S-succinyldihydrolipoyllysine + Thiamin diphosphate (R03316, EC 1.2.4.2). Catalysed by 2-oxoglutarate dehydrogenase E1 component: sucA.
- Links Thiamin diphosphate + 3-Methyl-2-oxobutanoic acid and 2-Methyl-1-hydroxypropyl-ThPP. 3-Methyl-2-oxobutanoic acid + Thiamin diphosphate <=> 2-Methyl-1-hydroxypropyl-ThPP + CO2 (R07599, EC 1.2.4.4). Catalysed by 2-oxoisovalerate dehydrogenase E1 component subunit alpha: pdhA (DCD74_08700); 2-oxoisovalerate dehydrogenase E1 component subunit beta: DCD74_08705; 2-oxoisovalerate dehydrogenase E1 component: DCD74_04690.
- Links 2-Methyl-1-hydroxypropyl-ThPP + Enzyme N6-(lipoyl)lysine and Thiamin diphosphate + [Dihydrolipoyllysine-residue (2-methylpropanoyl)transferase] S-(2-methylpropanoyl)dihydrolipoyllysine. 2-Methyl-1-hydroxypropyl-ThPP + Enzyme N6-(lipoyl)lysine <=> [Dihydrolipoyllysine-residue (2-methylpropanoyl)transferase] S-(2-methylpropanoyl)dihydrolipoyllysine + Thiamin diphosphate (R07600, EC 1.2.4.4). Catalysed by 2-oxoisovalerate dehydrogenase E1 component subunit alpha: pdhA; 2-oxoisovalerate dehydrogenase E1 component subunit beta: DCD74_08705; 2-oxoisovalerate dehydrogenase E1 component: DCD74_04690.
- Links Thiamin diphosphate + 4-Methyl-2-oxopentanoate and 3-Methyl-1-hydroxybutyl-ThPP. 4-Methyl-2-oxopentanoate + Thiamin diphosphate <=> 3-Methyl-1-hydroxybutyl-ThPP + CO2 (R07601, EC 1.2.4.4). Catalysed by 2-oxoisovalerate dehydrogenase E1 component subunit alpha: pdhA; 2-oxoisovalerate dehydrogenase E1 component subunit beta: DCD74_08705; 2-oxoisovalerate dehydrogenase E1 component: DCD74_04690.
- Links 3-Methyl-1-hydroxybutyl-ThPP + Enzyme N6-(lipoyl)lysine and Thiamin diphosphate + [Dihydrolipoyllysine-residue (2-methylpropanoyl)transferase] S-(3-methylbutanoyl)dihydrolipoyllysine. 3-Methyl-1-hydroxybutyl-ThPP + Enzyme N6-(lipoyl)lysine <=> [Dihydrolipoyllysine-residue (2-methylpropanoyl)transferase] S-(3-methylbutanoyl)dihydrolipoyllysine + Thiamin diphosphate (R07602, EC 1.2.4.4). Catalysed by 2-oxoisovalerate dehydrogenase E1 component subunit alpha: pdhA; 2-oxoisovalerate dehydrogenase E1 component subunit beta: DCD74_08705; 2-oxoisovalerate dehydrogenase E1 component: DCD74_04690.
- Links Thiamin diphosphate + (S)-3-Methyl-2-oxopentanoic acid and 2-Methyl-1-hydroxybutyl-ThPP. (S)-3-Methyl-2-oxopentanoic acid + Thiamin diphosphate <=> 2-Methyl-1-hydroxybutyl-ThPP + CO2 (R07603, EC 1.2.4.4). Catalysed by 2-oxoisovalerate dehydrogenase E1 component subunit alpha: pdhA; 2-oxoisovalerate dehydrogenase E1 component subunit beta: DCD74_08705; 2-oxoisovalerate dehydrogenase E1 component: DCD74_04690.
- Links 2-Methyl-1-hydroxybutyl-ThPP + Enzyme N6-(lipoyl)lysine and Thiamin diphosphate + [Dihydrolipoyllysine-residue (2-methylpropanoyl)transferase] S-(2-methylbutanoyl)dihydrolipoyllysine. 2-Methyl-1-hydroxybutyl-ThPP + Enzyme N6-(lipoyl)lysine <=> [Dihydrolipoyllysine-residue (2-methylpropanoyl)transferase] S-(2-methylbutanoyl)dihydrolipoyllysine + Thiamin diphosphate (R07604, EC 1.2.4.4). Catalysed by 2-oxoisovalerate dehydrogenase E1 component subunit alpha: pdhA; 2-oxoisovalerate dehydrogenase E1 component subunit beta: DCD74_08705; 2-oxoisovalerate dehydrogenase E1 component: DCD74_04690.
- [Dihydrolipoyllysine-residue succinyltransferase] S-glutaryldihydrolipoyllysine => Enzyme N6-(dihydrolipoyl)lysine + Glutaryl-CoA. Glutaryl-CoA + Enzyme N6-(dihydrolipoyl)lysine <=> CoA + [Dihydrolipoyllysine-residue succinyltransferase] S-glutaryldihydrolipoyllysine (R02571, EC 2.3.1.61). Catalysed by 2-oxoglutarate dehydrogenase E2 component (dihydrolipoamide succinyltransferase): DCD74_03790.
- [Dihydrolipoyllysine-residue succinyltransferase] S-succinyldihydrolipoyllysine => Succinyl-CoA + Enzyme N6-(dihydrolipoyl)lysine. Succinyl-CoA + Enzyme N6-(dihydrolipoyl)lysine <=> CoA + [Dihydrolipoyllysine-residue succinyltransferase] S-succinyldihydrolipoyllysine (R02570, EC 2.3.1.61). Catalysed by 2-oxoglutarate dehydrogenase E2 component (dihydrolipoamide succinyltransferase): DCD74_03790.

## Modules complete in this genome
- Glycine cleavage system (M00621)
- Pyruvate oxidation, pyruvate => acetyl-CoA (M00307)
- Lipoic acid biosynthesis, plants and bacteria, octanoyl-ACP => dihydrolipoyl-E2/H (M00881)
